Organism: Rhodamnia argentea. Proteins placed by automatic annotation (unreviewed entries).

Member: tRNA (guanine(46)-N(7))-methyltransferase (EC 2.1.1.33). Genes: LOC115730973 (A0A8B8N4Z7)
  guanosine(46) in tRNA + S-adenosyl-L-methionine = N(7)-methylguanosine(46) in tRNA + S-adenosyl-L-homocysteine [RHEA:42708]
Other members. Genes: LOC115752046 (A0A8B8QFP1)

Pathway: N(7)-methylguanine-tRNA biosynthesis (trna modification) in Rhodamnia argentea.
